# Multi-process regulation > circadian clock system > morning element regulation

Organism: Coffea canephora
Source: MapMan bin assignment (PLAZA 5.0)

Multi-process regulation > circadian clock system > morning element regulation > activation factor (LWD) (1):
- Cc07_g01410

Multi-process regulation > circadian clock system > morning element regulation > activation factor (TCP20) (2):
- Cc07_g01000
- Cc11_g17270

Multi-process regulation > circadian clock system > morning element regulation > repression factor (CHE) (1):
- Cc07_g19520

Multi-process regulation > circadian clock system > morning element regulation > repression factor (TZP) (3):
Cc00_g10240, Cc03_g04860, Cc00_g33140

Identifier: 27.1.5
Parent bin: Multi-process regulation > circadian clock system
Child terms with annotated genes: Multi-process regulation > circadian clock system > morning element regulation > activation factor (LWD) (1); Multi-process regulation > circadian clock system > morning element regulation > activation factor (TCP20) (2); Multi-process regulation > circadian clock system > morning element regulation > repression factor (CHE) (1); Multi-process regulation > circadian clock system > morning element regulation > repression factor (TZP) (3)
